# Terpenoid backbone biosynthesis - Candidatus Cardinium hertigii
KEGG pathway cher00900
Organism: Candidatus Cardinium hertigii (Prokaryotes > Bacteria > Bacteroidota > Cardinium)
Derived from the reference map by orthology, which does not show that the pathway is active here.
Class: Metabolism > Metabolism of terpenoids and polyketides

Reactions
* Isopentenyl diphosphate <=> Dimethylallyl diphosphate (R01123, EC 5.3.3.2). Catalysed by isopentenyl-diphosphate Delta-isomerase: idi (DK880_00199).
* trans,trans-Farnesyl diphosphate => di-trans,poly-cis-Undecaprenyl diphosphate. trans,trans-Farnesyl diphosphate + 8 Isopentenyl diphosphate <=> di-trans,poly-cis-Undecaprenyl diphosphate + 8 Diphosphate (R06447, EC 2.5.1.31). Catalysed by undecaprenyl diphosphate synthase: uppS (DK880_00634).
